Glutathione metabolism - Haloarcula hispanica N601
KEGG pathway hhn00480
Organism: Haloarcula hispanica N601 (Prokaryotes > Archaea > Methanobacteriota > Haloarcula)
Projected from a reference pathway through KEGG orthologs, so not all of it need apply to this organism.
Class: Metabolism > Metabolism of other amino acids

[Reactions]
- L-Glutamate => gamma-L-Glutamyl-L-cysteine. ATP + L-Glutamate + L-Cysteine <=> ADP + Orthophosphate + gamma-L-Glutamyl-L-cysteine (R00894, EC 6.3.2.2). Catalysed by glutamate---cysteine ligase / carboxylate-amine ligase: HISP_07685.
- NADP+ => NADPH. Isocitrate + NADP+ <=> 2-Oxoglutarate + CO2 + NADPH + H+ (R00267, EC 1.1.1.42). Catalysed by isocitrate dehydrogenase: HISP_03335.
- NADP+ => NADPH. 6-Phospho-D-gluconate + NADP+ <=> D-Ribulose 5-phosphate + CO2 + NADPH + H+ (R01528, EC 1.1.1.44). Catalysed by 6-phosphogluconate dehydrogenase: HISP_13530.
- Putrescine => Spermidine. S-Adenosylmethioninamine + Putrescine <=> 5'-Methylthioadenosine + Spermidine (R01920, EC 2.5.1.16). Catalysed by spermidine synthase: HISP_17675.
- Bis-gamma-glutamylcystine => gamma-L-Glutamyl-L-cysteine. 2 gamma-L-Glutamyl-L-cysteine + NADP+ <=> Bis-gamma-glutamylcystine + NADPH + H+ (R02742, EC 1.8.1.13). Catalysed by bis-gamma-glutamylcystine reductase: HISP_03165.
- Cadaverine => Aminopropylcadaverine. S-Adenosylmethioninamine + Cadaverine <=> 5'-Methylthioadenosine + Aminopropylcadaverine (R08359, EC 2.5.1.16). Catalysed by spermidine synthase: HISP_17675.
